Organism: Pseudanabaena PCC 7367, genome GCF_000317065.1 (Cyanobacteriota); 10 of 12 orthologous groups of one pathway present.

- ArgA, N-acetylglutamate synthase (COG1246; EC 2.3.1.1): PSE7367_RS11090 (WP_015165439.1, 154 aa), PSE7367_RS11375 (WP_015165491.1, 142 aa), PSE7367_RS13790 (WP_015165976.1, 285 aa), PSE7367_RS20250 (WP_015164525.1, 256 aa)
  L-glutamate + acetyl-CoA = N-acetyl-L-glutamate + CoA + H(+)
- ArgJ, Glutamate N-acetyltransferase (ornithine transacetylase) (COG1364; EC 2.3.1.1;EC 2.3.1.35): PSE7367_RS10640 (WP_015165354.1, 404 aa)
  L-glutamate + acetyl-CoA = N-acetyl-L-glutamate + CoA + H(+); N(2)-acetyl-L-ornithine + L-glutamate = N-acetyl-L-glutamate + L-ornithine
- ArgB, N-acetylglutamate kinase (COG0548; EC 2.7.2.8): PSE7367_RS08980 (WP_015165048.1, 294 aa)
  N-acetyl-L-glutamate + ATP = N-acetyl-L-glutamyl 5-phosphate + ADP
- ArgC, N-acetyl-gamma-glutamylphosphate reductase (COG0002; EC 1.2.1.38): PSE7367_RS18005 (WP_015166768.1, 352 aa)
  N-acetyl-L-glutamate 5-semialdehyde + phosphate + NADP(+) = N-acetyl-L-glutamyl 5-phosphate + NADPH + H(+)
- ArgD, Acetylornithine aminotransferase (COG4992; EC 2.6.1.11;EC 2.6.1.17): PSE7367_RS16515 (WP_015166485.1, 414 aa)
  N(2)-acetyl-L-ornithine + 2-oxoglutarate = N-acetyl-L-glutamate 5-semialdehyde + L-glutamate; N-succinyl-(2S,6S)-2,6-diaminopimelate + 2-oxoglutarate = (S)-2-succinylamino-6-oxoheptanedioate + L-glutamate
- CarA, Carbamoylphosphate synthase small subunit (COG0505; EC 6.3.5.5): PSE7367_RS13985 (WP_015166009.1, 390 aa)
  hydrogencarbonate + L-glutamine + 2 ATP + H2O = carbamoyl phosphate + L-glutamate + 2 ADP + phosphate + 2 H(+)
- CarB, Carbamoylphosphate synthase large subunit (COG0458; EC 6.3.5.5): PSE7367_RS18335 (WP_015166832.1, 1085 aa)
  hydrogencarbonate + L-glutamine + 2 ATP + H2O = carbamoyl phosphate + L-glutamate + 2 ADP + phosphate + 2 H(+)
- ArgF, Ornithine carbamoyltransferase (COG0078; EC 2.1.3.3): PSE7367_RS13210 (WP_015165860.1, 306 aa)
  carbamoyl phosphate + L-ornithine = L-citrulline + phosphate + H(+)
- ArgG, Argininosuccinate synthase (COG0137; EC 6.3.4.5): PSE7367_RS16360 (WP_015166457.1, 400 aa)
  L-citrulline + L-aspartate + ATP = 2-(N(omega)-L-arginino)succinate + AMP + diphosphate + H(+)
- ArgH, Argininosuccinate lyase (COG0165; EC 4.3.2.1): PSE7367_RS00990 (WP_015163491.1, 465 aa)
  2-(N(omega)-L-arginino)succinate = fumarate + L-arginine
Not found in this genome: ArgD (COG0160), ArgE (COG0624)

Pathway or system: Arginine biosynthesis.
